Organism: Brachypodium distachyon
Source: BrachypodiumCyc table of 20230103 (computationally predicted pathway/genome database)

Steps:
1. chorismate => prephenate (EC 5.4.99.5)
   enzyme: chorismate mutase, encoded by Bradi1g25640, Bradi2g50800, Bradi3g06050, Bradi3g36880
2. prephenate + L-aspartate <=> L-arogenate + oxaloacetate (EC 2.6.1.78)
   no enzyme is linked to this step in the database
3. prephenate + L-glutamate <=> L-arogenate + 2-oxoglutarate (EC 2.6.1.79)
   no enzyme is linked to this step in the database
   follows step 1
4. H+ + L-arogenate <=> CO2 + H2O + L-phenylalanine (EC 4.2.1.91)
   enzyme: arogenate dehydratase, encoded by Bradi3g31590, Bradi4g38380, Bradi5g09020, Bradi5g09030
   follows step 2

Genes (8): Bradi1g25640, Bradi2g50800, Bradi3g06050, Bradi3g36880, Bradi3g31590, Bradi4g38380, Bradi5g09020, Bradi5g09030

This is the pathway L-phenylalanine biosynthesis II

Identifier: PWY-3462
Pathway class: L-phenylalanine Biosynthesis
Part of: superpathway of L-phenylalanine and L-tyrosine biosynthesis
Evidence in the reference record: computational

Summary (from the reference record of this pathway):
The three aromatic amino acids, tryptophan, tyrosine, and phenylalanine, derived from the common precursor chorismate, are not only constituents of proteins but also precursors of many secondary metabolites found in plants. There are two possible routes to synthesize phenylalanine from the intermediate prephenate: via arogenate by the activity of prephenate aminotransferase or via phenylpyruvate by the activity of prephenate dehydratase. The phenylpyruvate route has been confirmed in many microorganisms including E.coli and yeast. However, compiling evidence suggests that many plants employ the arogenate route. There is so far no evidence for the phenylpyruvate route in plants. Prephenate dehydratase has never been detected in any plants. Yet, the two alternative routes have been reported co-exist in many microorganisms. Arogenate is the branch-point and the immediate precursor for the synthesis of both tyrosine and phenylalanine. Arogenate dehydratase is the key enzyme channeling arogenate towards phenylalanine synthesis. Its activity is strongly feedback inhibited by phenylalanine.
